Cell division > mitochondrion/peroxisome binary fission > fission factor (PMD)
Cucumis sativus, MapMan bin assignment (MapMan store resource 536)

Identifier: 13.6.3
Parent bin: Cell division > mitochondrion/peroxisome binary fission

Genes assigned to this bin (1):
- csav3_6g015830
